Organism: Micromonospora pattaloongensis. Proteins placed by automatic annotation (unreviewed entries).

Sub-pathway: isopentenyl diphosphate from 1-deoxy-D-xylulose 5-phosphate
Step 1 of 6: 1-deoxy-D-xylulose-5-phosphate reductoisomerase (EC 1.1.1.267). Genes: dxr (SAMN05444365_102564, A0A1H3KMX1)
  2-C-methyl-D-erythritol 4-phosphate + NADP(+) = 1-deoxy-D-xylulose 5-phosphate + NADPH + H(+) [RHEA:13717]
Step 2 of 6: 2-C-methyl-D-erythritol 4-phosphate cytidylyltransferase (EC 2.7.7.60). Genes: ispD (SAMN05444365_101703, A0A1H3H6L6), ispD (SAMN05444365_11228, A0A1H3SK40)
  2-C-methyl-D-erythritol 4-phosphate + CTP + H(+) = 4-CDP-2-C-methyl-D-erythritol + diphosphate [RHEA:13429]
Step 3 of 6: 4-(cytidine 5'-diphospho)-2-C-methyl-D-erythritol kinase (EC 2.7.1.148). Genes: ispE (SAMN05444365_101436, A0A1H3GJJ6)
  4-CDP-2-C-methyl-D-erythritol + ATP = 4-CDP-2-C-methyl-D-erythritol 2-phosphate + ADP + H(+) [RHEA:18437]
Step 4 of 6: 2-C-methyl-D-erythritol 2,4-cyclodiphosphate synthase (EC 4.6.1.12). Genes: ispF (SAMN05444365_101702, A0A1H3H8V3)
  4-CDP-2-C-methyl-D-erythritol 2-phosphate = 2-C-methyl-D-erythritol 2,4-cyclic diphosphate + CMP [RHEA:23864]
Step 5 of 6: (E)-4-hydroxy-3-methylbut-2-enyl-diphosphate synthase (flavodoxin) (EC 1.17.7.3). Genes: ispG (SAMN05444365_102562, A0A1H3KMU1)
  (2E)-4-hydroxy-3-methylbut-2-enyl diphosphate + oxidized [flavodoxin] + H2O + 2 H(+) = 2-C-methyl-D-erythritol 2,4-cyclic diphosphate + reduced [flavodoxin] [RHEA:43604]
Step 6 of 6: 4-hydroxy-3-methylbut-2-enyl diphosphate reductase (EC 1.17.7.4). Genes: ispH (SAMN05444365_101329, A0A1H3GBU0), ispH (SAMN05444365_104186, A0A1H3NVH8)
  dimethylallyl diphosphate + 2 oxidized [2Fe-2S]-[ferredoxin] + H2O = (2E)-4-hydroxy-3-methylbut-2-enyl diphosphate + 2 reduced [2Fe-2S]-[ferredoxin] + 2 H(+) [RHEA:24825]
  isopentenyl diphosphate + 2 oxidized [2Fe-2S]-[ferredoxin] + H2O = (2E)-4-hydroxy-3-methylbut-2-enyl diphosphate + 2 reduced [2Fe-2S]-[ferredoxin] + 2 H(+) [RHEA:24488]

Pathway: isopentenyl diphosphate biosynthesis via DXP pathway (isoprenoid biosynthesis) in Micromonospora pattaloongensis.
